Organism: Musicola paradisiaca Ech703. Proteins placed by automatic annotation (unreviewed entries).

Sub-pathway: heme O from protoheme
Step 1 of 1: heme o synthase (EC 2.5.1.141). Genes: cyoE (Dd703_2886, C6CBD3)
  heme b + (2E,6E)-farnesyl diphosphate + H2O = Fe(II)-heme o + diphosphate [RHEA:28070]

Pathway: heme O biosynthesis (porphyrin-containing compound metabolism) in Musicola paradisiaca Ech703.
